Carbohydrate metabolism > oligosaccharide metabolism > galactinol-sucrose galactosyltransferase
Brassica rapa, MapMan bin assignment (PLAZA 5.0)

Identifier: 3.4.5
Parent bin: Carbohydrate metabolism > oligosaccharide metabolism

Genes assigned to this bin (3):
- BraA08t32093Z
- BraA10t44044Z
- BraA02t05563Z
